NAD Metabolism in Kozakia baliensis DSM 14400
Subsystem of EMBL GEMs Kozakia baliensis DSM 14400, a genome-scale metabolic model of Kozakia baliensis DSM 14400. It holds 5 reactions and 2 genes.
The model file names no subsystems; reactions are grouped by the subsystem or pathway that their identifiers have in BiGG, VMH, KEGG or MetaCyc, so a group may be only a fragment of its pathway.

1. Nicotinate-mononucleotide adenylyltransferase (NADS2), EC 6.3.5.1
   ATP + Deamino-NAD+ + L-Glutamine + H2O -> AMP + L-Glutamate + H+ + NAD+ + Diphosphate  (cytosol)
   Genes: WP_083278453.1

2. Nicotinamide ribonucleotide phosphohydrolase (NMNHYD), EC 3.1.3.5
   H2O + NMN -> Phosphate + N Ribosylnicotinamide C11H15N2O5  (cytosol)
   Genes: WP_070403081.1

3. Purine nucleoside phosphorylase (PNP), EC 2.4.2.1
   Phosphate + N Ribosylnicotinamide C11H15N2O5 <-> H+ + Nicotinamide + Alpha-D-Ribose 1-phosphate  (cytosol)

4. Nucleotide phosphatase (NP1), EC 2.4.2.1
   H+ + Nicotinate + Alpha-D-Ribose 1-phosphate -> Phosphate + Nicotinate D-ribonucleoside  (cytosol)

5. Nicotinate D-ribonucleotide synthase (ATP) (NICRNS), EC 2.7.1.173
   ATP + Nicotinate D-ribonucleoside -> ADP + H+ + Nicotinate D-ribonucleotide  (cytosol)
   Genes: WP_070403081.1

Genes: WP_083278453.1, WP_070403081.1